Organism: Tarenaya hassleriana
Source: MapMan bin assignment (PLAZA 5.0)

Genes assigned to this bin (1):
- THA.LOC104824732

MapMan bin: Protein modification > glycosylation > N-linked glycosylation > complex N-glycan maturation > N-acetylglucosamine transferase (GnT-I)
Identifier: 18.1.1.6.5
Parent bin: Protein modification > glycosylation > N-linked glycosylation > complex N-glycan maturation
